Organism: Citrobacter freundii CFNIH1, genome GCA_000648515.1 (Gammaproteobacteria); 2 of 2 orthologous groups of one pathway present.

- AdhE, Succinate-semialdehyde dehydrogenase (COG1012; EC 1.2.1.16): CFNIH1_00305 (AHY10019.1, 482 aa), CFNIH1_05565 (AHY11000.1, 512 aa), CFNIH1_11610 (AHY12132.1, 495 aa), CFNIH1_16485 (AHY13059.1, 492 aa), CFNIH1_17005 (AHY13160.1, 475 aa), CFNIH1_17710 (AHY13294.1, 462 aa), CFNIH1_18160 (AHY13380.1, 475 aa), CFNIH1_18360 (AHY13418.1, 479 aa), CFNIH1_19375 (AHY13608.1, 892 aa), CFNIH1_21250 (AHY13958.1, 461 aa), CFNIH1_23680 (AHY14420.1, 467 aa), CFNIH1_25950 (AHY14851.1, 463 aa)
- PutA, Proline dehydrogenase (COG0506; EC 1.5.5.2): CFNIH1_15065 (AHY12790.1, 1320 aa)

Pathway or system: Proline degradation.
